Pentose phosphate pathway in Bacillus glycinifermentans
Subsystem of EMBL GEMs Bacillus glycinifermentans, a genome-scale metabolic model of Bacillus glycinifermentans. It holds 10 reactions and 11 genes.
The model file names no subsystems; reactions are grouped by the subsystem or pathway that their identifiers have in BiGG, VMH, KEGG or MetaCyc, so a group may be only a fragment of its pathway.

reaction | equation | compartment | EC | gene rule | PMID
2-dehydro-3-deoxy-phosphogluconate aldolase | 2-Dehydro-3-deoxy-D-gluconate 6-phosphate => Glyceraldehyde 3-phosphate + Pyruvate | cytosol | 4.1.2.55 | EQZ20_RS21890 [WP_046130113_1] or EQZ20_RS23055 [WP_046130662_1] | -
Transaldolase | Glyceraldehyde 3-phosphate + Sedoheptulose 7-phosphate <=> D-Erythrose 4-phosphate + D-Fructose 6-phosphate | cytosol | 2.2.1.2 | fsa [WP_046130285_1] | -
Transketolase | D-Erythrose 4-phosphate + D-Xylulose 5-phosphate <=> D-Fructose 6-phosphate + Glyceraldehyde 3-phosphate | cytosol | 2.2.1.1 | tkt [WP_046132810_1] | -
Transketolase | Alpha-D-Ribose 5-phosphate + D-Xylulose 5-phosphate <=> Glyceraldehyde 3-phosphate + Sedoheptulose 7-phosphate | cytosol | 2.2.1.1 | tkt [WP_046132810_1] | -
Glucose 6-phosphate dehydrogenase | D-Glucose 6-phosphate + NADP+ <=> 6-phospho-D-glucono-1,5-lactone + H+ + NADPH | cytosol | 1.1.1.49 | zwf [WP_046132375_1] | -
6-phosphogluconolactonase | 6-phospho-D-glucono-1,5-lactone + H2O => 6-Phospho-D-gluconate + H+ | cytosol | 3.1.1.31 | EQZ20_RS23385 [WP_046129360_1] | -
Phosphogluconate dehydrogenase | 6-Phospho-D-gluconate + NADP+ => CO2 + NADPH + D-Ribulose 5-phosphate | cytosol | 1.1.1.44 | gnd [WP_046130563_1] or gndA [WP_046131721_1] | -
Ribulose 5-phosphate 3-epimerase | D-Ribulose 5-phosphate <=> D-Xylulose 5-phosphate | cytosol | 5.1.3.1 | rpe [WP_046129000_1] | -
Ribose-5-phosphate isomerase | Alpha-D-Ribose 5-phosphate <=> D-Ribulose 5-phosphate | cytosol | 5.3.1.6 | rpiB [WP_046130305_1] | -
Glucose 6 phosphate isomerase | D-Glucose 6-phosphate <=> Beta D glucose 6 phosphate | cytosol | 5.3.1.9 | EQZ20_RS18620 [WP_046129940_1] | -

Genes: EQZ20_RS21890, EQZ20_RS23055, zwf, EQZ20_RS18620, gnd, gndA, EQZ20_RS23385, rpe, rpiB, fsa, tkt